Organism: Paenibacillus albicereus. Proteins placed by automatic annotation (unreviewed entries).

Sub-pathway: 2-oxobutanoate from L-threonine
Step 1 of 1: threonine ammonia-lyase (EC 4.3.1.19). Genes: ilvA (HGI30_20695, A0A6H2H1Y7)
  L-threonine = 2-oxobutanoate + NH4(+) [RHEA:22108]

Sub-pathway: 2-oxobutanoate from pyruvate
Step 1 of 3: (R)-citramalate synthase (EC 2.3.3.21). Genes: HGI30_08565 (A0A6H2GWT5)
  pyruvate + acetyl-CoA + H2O = (3R)-citramalate + CoA + H(+) [RHEA:19045]

Sub-pathway: L-isoleucine from 2-oxobutanoate
Step 1 of 4: acetolactate synthase (EC 2.2.1.6). Genes: ilvN (HGI30_06915, A0A6H2GV46), ilvB (HGI30_06910, A0A6H2H3L2)
  2 pyruvate + H(+) = (2S)-2-acetolactate + CO2 [RHEA:25249]
Step 2 of 4: ketol-acid reductoisomerase (NADP(+)) (EC 1.1.1.86); ketol-acid reductoisomerase [NAD(P)(+)] (EC 1.1.1.383). Genes: ilvC (HGI30_06920, A0A6H2GV53)
  (2R)-2,3-dihydroxy-3-methylbutanoate + NADP(+) = (2S)-2-acetolactate + NADPH + H(+) [RHEA:22068]
  (2R,3R)-2,3-dihydroxy-3-methylpentanoate + NADP(+) = (S)-2-ethyl-2-hydroxy-3-oxobutanoate + NADPH + H(+) [RHEA:13493]
Step 3 of 4: dihydroxy-acid dehydratase (EC 4.2.1.9). Genes: ilvD (HGI30_15470, A0A6H2H4Q6)
  (2R)-2,3-dihydroxy-3-methylbutanoate = 3-methyl-2-oxobutanoate + H2O [RHEA:24809]
  (2R,3R)-2,3-dihydroxy-3-methylpentanoate = (S)-3-methyl-2-oxopentanoate + H2O [RHEA:27694]
Step 4 of 4: branched-chain-amino-acid transaminase (EC 2.6.1.42). Genes: HGI30_02105 (A0A6H2GSW7)
  L-leucine + 2-oxoglutarate = 4-methyl-2-oxopentanoate + L-glutamate [RHEA:18321]
  L-valine + 2-oxoglutarate = 3-methyl-2-oxobutanoate + L-glutamate [RHEA:24813]
  L-isoleucine + 2-oxoglutarate = (S)-3-methyl-2-oxopentanoate + L-glutamate [RHEA:24801]

Pathway: L-isoleucine biosynthesis (amino-acid biosynthesis) in Paenibacillus albicereus.
